# cGMP-PKG signaling pathway - Tupaia chinensis (Chinese tree shrew)
KEGG pathway tup04022
Organism: Tupaia chinensis (Chinese tree shrew) (Eukaryotes > Animals > Mammals > Scandentia)
Projected from a reference pathway through KEGG orthologs, so not all of it need apply to this organism.
Class: Environmental Information Processing > Signal transduction

[Interactions and regulation (reference wiring, genes placed by orthology)]
AGTR1 group (AGTR1, EDNRA, EDNRB, ADRA1A, ADRA1B, ADRA1D, ADRA2A, ADRA2B, ADRA2C) activates GNAQ/GNA11 and GNA12/GNA13.
AGTR1 group indirectly activates TRPC6.
GNAQ/GNA11 activates PLCB3 group (PLCB3, PLCB4, PLCB1, PLCB2).
PLCB3 group activates D-myo-Inositol 1,4,5-trisphosphate.
D-myo-Inositol 1,4,5-trisphosphate activates ITPR1/ITPR2/ITPR3.
GNA12/GNA13 indirectly activates RHOA.
RHOA activates ROCK1/ROCK2.
ROCK1/ROCK2 inhibits PPP1CC group (PPP1CC, PPP1CA, PPP1CB, PPP1R12A, 102469176 [PPP1C]) by phosphorylation.
PPP1CC group inhibits MYL9 by phosphorylation.
PPP3CB group (PPP3CB, PPP3CA, PPP3CC, PPP3R1, PPP3R2) activates NFATC1 group (NFATC1, NFATC2, NFATC3, NFATC4) by dephosphorylation.
NFATC1 group binds MEF2A group (MEF2A, MEF2B, MEF2C, MEF2D) and the complex of GATA4 + SRF.
NFATC1 group induces expression of MYH6/MYH7, NPPB and TRPC6.
Calcium cation activates CALML6 group (CALML6, CALM1, CALML3, CALML5, CALML4, CALM3, CALM2, CALMODULIN, 102484707 [CALM], 102485493 [CALM]).
CALML6 group activates MYLK3 group (MYLK3, MYLK, MYLK2, MYLK4).
MYLK3 group activates MYL9 by phosphorylation.
NPPA activates NPR1.
NPR1 activates 3',5'-Cyclic GMP.
3',5'-Cyclic GMP activates PRKG2, CNGA1/CNGB1 and PDE2A.
3',5'-Cyclic GMP inhibits PDE3A/PDE3B.
PRKG2 activates SLC8A1/SLC8A3/SLC8A2, ATP1A3 group (ATP1A3, ATP1A2, ATP1A1, ATP1B2, ATP1B4, ATP1B1, ATP1B3, FXYD2, 102493344 [ATP1B]) and ATP2B1 group (ATP2B1, ATP2B3, ATP2B4, ATP2B2).
PRKG2 indirectly activates PRKCE.
PRKG2 activates KCNMA1 group (KCNMA1, KCNU1, KCNMB1, KCNMB2, KCNMB3, KCNMB4), RGS2/102492666 [RGS2], GTF2I, IRAG1, PLN, CREB1 group (CREB1, ATF2, ATF4, CREB3, CREB3L2, CREB3L3, CREB3L1, CREB3L4, CREB5, ATF6B, 102468245 [CREB3]), BAD, VASP, RAF1 and PPP1CC group by phosphorylation.
PRKG2 inhibits TRPC6, CACNA1D/CACNA1F/CACNA1S and PLCB3 group by phosphorylation.
RGS2/102492666 [RGS2] indirectly inhibits GNAQ/GNA11.
KCNMA1 group inhibits CACNA1D/CACNA1F/CACNA1S.
IRAG1 inhibits ITPR1/ITPR2/ITPR3.
PLN binds ATP2A3 group (ATP2A3, ATP2A2, ATP2A1, 106734944 [ATP2A]).
PRKCE activates KCNJ8.
RAF1 activates MAP2K1/MAP2K2 by phosphorylation.
MAP2K1/MAP2K2 activates MAPK3/MAPK1 by phosphorylation.
NPPB activates NPR1.
NPPC activates NPR2.
NPR2 activates 3',5'-Cyclic GMP.
ADCY1 group (ADCY1, ADCY2, ADCY3, ADCY4, ADCY5, ADCY6, ADCY7, ADCY8, ADCY9) activates 3',5'-Cyclic AMP.
Hydrogen peroxide indirectly activates PRKCE.
PRKCE inhibits VDAC1 group (VDAC1, VDAC2, VDAC3, SLC25A5, SLC25A6, SLC25A31, SLC25A4, PPIF, 102469729 [SLC25A4S], 102480098 [SLC25A4S], 102490036 [PPIF]).
INS activates INSR.
INSR activates IRS1/IRS4/106735628 [IRS3].
IRS1/IRS4/106735628 [IRS3] activates PIK3CG/PIK3R5/PIK3R6.
PIK3CG/PIK3R5/PIK3R6 activates AKT2/AKT3/AKT1.
AKT2/AKT3/AKT1 activates NOS3 by phosphorylation.
NOS3 activates Nitric oxide.
Nitric oxide activates GUCY1A2 group (GUCY1A2, GUCY1A1, GUCY1B1, 102485635 [GUCY1B]).
GUCY1A2 group activates 3',5'-Cyclic GMP.
KNG1 activates BDKRB2.
BDKRB2 activates GNAI2/GNAI3/GNAI1.
GNAI2/GNAI3/GNAI1 activates PIK3CG/PIK3R5/PIK3R6.
Adenosine activates ADORA1.
ADORA1 activates GNAI2/GNAI3/GNAI1.
OPRD1 activates GNAI2/GNAI3/GNAI1.
ADRB1/ADRB2 activates GNAI2/GNAI3/GNAI1.
GNAI2/GNAI3/GNAI1 activates NOS3.

[Genes]
MYLK3 (102468205): myosin light chain kinase 3 [K00907; EC 2.7.11.18]
MYLK (102476504): myosin light chain kinase [K00907; EC 2.7.11.18]
MYLK2 (102489117): myosin light chain kinase 2 [K00907; EC 2.7.11.18]
MYLK4 (102498032): myosin light chain kinase family member 4 [K00907; EC 2.7.11.18]
FXYD2 (102481218): FXYD domain containing ion transport regulator 2 [K01538]
ATP1A3 (102475448): ATPase Na+/K+ transporting subunit alpha 3 [K01539; EC 7.2.2.13]
ATP1A2 (102483255): sodium/potassium-transporting ATPase subunit alpha-2 [K01539; EC 7.2.2.13]
ATP1A1 (102483994): ATPase Na+/K+ transporting subunit alpha 1 [K01539; EC 7.2.2.13]
ATP1B2 (102467892): ATPase Na+/K+ transporting subunit beta 2 [K01540]
ATP1B4 (102474656): ATPase Na+/K+ transporting family member beta 4 [K01540]
ATP1B1 (102481090): ATPase Na+/K+ transporting subunit beta 1 [K01540]
ATP1B3 (102486693): ATPase Na+/K+ transporting subunit beta 3 [K01540]
102493344: sodium/potassium-transporting ATPase subunit beta [K01540]
BAD (102498069): BCL2 associated agonist of cell death [K02158]
CALML6 (102468681): calmodulin like 6 [K02183]
CALM1 (102472462): calmodulin 1 [K02183]
CALML3 (102475973): calmodulin-like protein 3 [K02183]
CALML5 (102479773): calmodulin like 5 [K02183]
CALML4 (102483795): calmodulin like 4 [K02183]
102484707: neo-calmodulin-like [K02183]
102485493: calmodulin-like [K02183]
CALM3 (102493041): calmodulin 3 [K02183]
CALM2 (102493190): calmodulin 2 [K02183]
CALMODULIN (102495258): calmodulin-alpha [K02183]
GTF2I (102499064): general transcription factor IIi [K03121]
KNG1 (102501029): kininogen 1 [K03898]
BDKRB2 (102474607): bradykinin receptor B2 [K03916]
ADRA1A (102485037): adrenoceptor alpha 1A [K04135]
ADRA1B (102486850): adrenoceptor alpha 1B [K04136]
ADRA1D (102489874): adrenoceptor alpha 1D [K04137]
ADRA2A (102480728): adrenergic receptor alpha-2A [K04138]
ADRA2B (102497260): adrenergic receptor alpha-2B [K04139]
ADRA2C (102499472): adrenergic receptor alpha-2C [K04140]
ADRB1 (102478713): adrenoceptor beta 1 [K04141]
ADRB2 (102479303): adrenoceptor beta 2 [K04142]
AGTR1 (102469571): angiotensin II receptor type 1 [K04166]
EDNRA (102483438): endothelin receptor type A [K04197]
EDNRB (102469342): endothelin receptor type B [K04198]
OPRD1 (102473790): delta-type opioid receptor [K04213]
ADORA1 (102474600): adenosine receptor A1 [K04265]
GNA12 (102501406): G protein subunit alpha 12 [K04346]
PPP3CB (102478627): protein phosphatase 3 catalytic subunit beta [K04348; EC 3.1.3.16]
PPP3CA (102478870): protein phosphatase 3 catalytic subunit alpha [K04348; EC 3.1.3.16]
PPP3CC (102480885): protein phosphatase 3 catalytic subunit gamma [K04348; EC 3.1.3.16]
RAF1 (102497488): Raf-1 proto-oncogene, serine/threonine kinase [K04366; EC 2.7.11.1]
MAP2K1 (102476496): mitogen-activated protein kinase kinase 1 [K04368; EC 2.7.12.2]
MAP2K2 (102483700): mitogen-activated protein kinase kinase 2 [K04369; EC 2.7.12.2]
MAPK3 (102483057): mitogen-activated protein kinase 3 [K04371; EC 2.7.11.24]
MAPK1 (102496453): mitogen-activated protein kinase 1 [K04371; EC 2.7.11.24]
ATF4 (102478154): activating transcription factor 4 [K04374]
SRF (102500554): serum response factor [K04378]
NFATC1 (102481120): nuclear factor of activated T-cells 1 [K04446]
ATF2 (102473406): activating transcription factor 2 [K04450]
MEF2C (102499043): myocyte enhancer factor 2C [K04454]
AKT2 (102472172): AKT serine/threonine kinase 2 [K04456; EC 2.7.11.1]
AKT3 (102474297): AKT serine/threonine kinase 3 [K04456; EC 2.7.11.1]
AKT1 (102492771): AKT serine/threonine kinase 1 [K04456; EC 2.7.11.1]
RHOA (102487039): ras homolog family member A [K04513]
ROCK1 (102481136): Rho associated coiled-coil containing protein kinase 1 [K04514; EC 2.7.11.39]
INS (102481191): insulin [K04526]
INSR (102469167): insulin receptor [K04527; EC 2.7.10.1]
GNAI2 (102475420): G protein subunit alpha i2 [K04630]
GNAI3 (102476737): G protein subunit alpha i3 [K04630]
GNAI1 (102479323): G protein subunit alpha i1 [K04630]
GNAQ (102468263): G protein subunit alpha q [K04634]
GNA11 (102479071): G protein subunit alpha 11 [K04635]
GNA13 (102488219): G protein subunit alpha 13 [K04639]
CACNA1D (102484770): calcium voltage-gated channel subunit alpha1 D [K04851]
CACNA1F (102482779): calcium voltage-gated channel subunit alpha1 F [K04853]
CACNA1S (102481015): calcium voltage-gated channel subunit alpha1 S [K04857]
KCNMA1 (102471296): potassium calcium-activated channel subfamily M alpha 1 [K04936]
KCNMB1 (102498192): potassium calcium-activated channel subfamily M regulatory beta subunit 1 [K04937]
KCNMB2 (102482468): potassium calcium-activated channel subfamily M regulatory beta subunit 2 [K04938]
KCNMB3 (102488635): potassium calcium-activated channel subfamily M regulatory beta subunit 3 [K04939]
KCNMB4 (102473087): potassium calcium-activated channel subfamily M regulatory beta subunit 4 [K04941]
CNGA1 (102492343): cyclic nucleotide gated channel alpha 1 [K04948]
CNGB1 (102487239): cyclic nucleotide gated channel beta 1 [K04952]
ITPR1 (102473622): inositol 1,4,5-trisphosphate receptor type 1 [K04958]
ITPR2 (102482868): inositol 1,4,5-trisphosphate receptor type 2 [K04959]
ITPR3 (102475587): inositol 1,4,5-trisphosphate receptor type 3 [K04960]
TRPC6 (102495983): transient receptor potential cation channel subfamily C member 6 [K04969]
KCNJ8 (102471028): potassium voltage-gated channel subfamily J member 8 [K05001]
KCNU1 (102493286): potassium calcium-activated channel subfamily U member 1 [K05274]
SLC8A1 (102498817): solute carrier family 8 member A1 [K05849]
SLC8A3 (102500864): solute carrier family 8 member A3 [K05849]
SLC8A2 (102501744): solute carrier family 8 member A2 [K05849]
ATP2B1 (102469597): ATPase plasma membrane Ca2+ transporting 1 [K05850; EC 7.2.2.10]
ATP2B3 (102479023): ATPase plasma membrane Ca2+ transporting 3 [K05850; EC 7.2.2.10]
ATP2B4 (102479920): ATPase plasma membrane Ca2+ transporting 4 [K05850; EC 7.2.2.10]
ATP2B2 (102496553): ATPase plasma membrane Ca2+ transporting 2 [K05850; EC 7.2.2.10]
PLN (102501170): phospholamban [K05852]
ATP2A3 (102478604): ATPase sarcoplasmic/endoplasmic reticulum Ca2+ transporting 3 [K05853; EC 7.2.2.10]
ATP2A2 (102497660): sarcoplasmic/endoplasmic reticulum calcium ATPase 2 [K05853; EC 7.2.2.10]
ATP2A1 (102499870): ATPase sarcoplasmic/endoplasmic reticulum Ca2+ transporting 1 [K05853; EC 7.2.2.10]
106734944: sarcoplasmic/endoplasmic reticulum calcium ATPase 2-like [K05853; EC 7.2.2.10]
PLCB3 (102472532): phospholipase C beta 3 [K05858; EC 3.1.4.11]
PLCB4 (102476196): phospholipase C beta 4 [K05858; EC 3.1.4.11]
PLCB1 (102477438): phospholipase C beta 1 [K05858; EC 3.1.4.11]
PLCB2 (102492903): phospholipase C beta 2 [K05858; EC 3.1.4.11]
VDAC1 (102485453): voltage dependent anion channel 1 [K05862]
102469729: ADP\/ATP translocase 2-like [K05863]
SLC25A5 (102470597): solute carrier family 25 member 5 [K05863]
SLC25A6 (102475617): solute carrier family 25 member 6 [K05863]
102480098: ADP\/ATP translocase 2-like [K05863]
SLC25A31 (102488121): solute carrier family 25 member 31 [K05863]
SLC25A4 (102493892): solute carrier family 25 member 4 [K05863]
CREB1 (102500092): cAMP responsive element binding protein 1 [K05870]
PPP3R1 (102474096): protein phosphatase 3 regulatory subunit B, alpha [K06268]
PPP3R2 (102478386): protein phosphatase 3 regulatory subunit B, beta [K06268]
102469176: serine/threonine-protein phosphatase PP1-gamma catalytic subunit [K06269; EC 3.1.3.16]
PPP1CC (102476316): protein phosphatase 1 catalytic subunit gamma [K06269; EC 3.1.3.16]
PPP1CA (102477186): protein phosphatase 1 catalytic subunit alpha [K06269; EC 3.1.3.16]
PPP1CB (102496931): protein phosphatase 1 catalytic subunit beta [K06269; EC 3.1.3.16]
PPP1R12A (102473894): protein phosphatase 1 regulatory subunit 12A [K06270]
VASP (102495919): vasodilator-stimulated phosphoprotein [K06274]
ADCY1 (102468873): adenylate cyclase 1 [K08041; EC 4.6.1.1]
ADCY2 (102492353): adenylate cyclase 2 [K08042; EC 4.6.1.1]
ADCY3 (102477532): adenylate cyclase 3 [K08043; EC 4.6.1.1]
ADCY4 (102490273): adenylate cyclase 4 [K08044; EC 4.6.1.1]
ADCY5 (102490639): adenylate cyclase 5 [K08045; EC 4.6.1.1]
ADCY6 (102468478): adenylate cyclase 6 [K08046; EC 4.6.1.1]
ADCY7 (102496578): adenylate cyclase 7 [K08047; EC 4.6.1.1]
ADCY8 (102472317): adenylate cyclase 8 [K08048; EC 4.6.1.1]
ADCY9 (102477344): adenylate cyclase 9 [K08049; EC 4.6.1.1]
CREB5 (102487006): cAMP responsive element binding protein 5 [K09047]
102468245: cyclic AMP-responsive element-binding protein 3-like [K09048]
CREB3 (102469074): cAMP responsive element binding protein 3 [K09048]
CREB3L2 (102471928): cAMP responsive element binding protein 3 like 2 [K09048]
CREB3L3 (102484102): cAMP responsive element binding protein 3 like 3 [K09048]
CREB3L1 (102491362): cAMP responsive element binding protein 3 like 1 [K09048]
CREB3L4 (102494703): cAMP responsive element binding protein 3 like 4 [K09048]
ATF6B (102484080): activating transcription factor 6 beta [K09049]
GATA4 (102482323): GATA binding protein 4 [K09183]
MEF2A (102473058): myocyte enhancer factor 2A [K09260]
MEF2B (102472655): myocyte enhancer factor 2B [K09261]
MEF2D (102501286): myocyte-specific enhancer factor 2D [K09262]
PPIF (102479053): peptidylprolyl isomerase F [K09565; EC 5.2.1.8]
102490036: peptidyl-prolyl cis-trans isomerase F, mitochondrial-like [K09565; EC 5.2.1.8]
GUCY1A2 (102469297): guanylate cyclase 1 soluble subunit alpha 2 [K12318; EC 4.6.1.2]
GUCY1A1 (102483882): guanylate cyclase 1 soluble subunit alpha [K12318; EC 4.6.1.2]
102485635: guanylate cyclase soluble subunit beta-2 [K12319; EC 4.6.1.2]
GUCY1B1 (102488370): guanylate cyclase 1 soluble subunit beta [K12319; EC 4.6.1.2]
NPR1 (102482734): natriuretic peptide receptor 1 [K12323; EC 4.6.1.2]
NPR2 (102502023): natriuretic peptide receptor 2 [K12324; EC 4.6.1.2]
NPPA (102476150): natriuretic peptide A [K12334]
NPPB (102475747): natriuretic peptide B [K12335]
NPPC (102501023): natriuretic peptide C [K12336]
IRAG1 (102499608): murine retrovirus integration site 1 homolog [K12337]
MYL9 (102483320): myosin light chain 9 [K12755]
NOS3 (102495986): nitric oxide synthase 3 [K13242; EC 1.14.13.39]
PDE3B (102495517): phosphodiesterase 3B [K13296; EC 3.1.4.17]
PDE5A (102503247): phosphodiesterase 5A [K13762; EC 3.1.4.35]
VDAC2 (102476815): voltage dependent anion channel 2 [K15040]
VDAC3 (102503299): voltage dependent anion channel 3 [K15041]
IRS1 (102496620): insulin receptor substrate 1 [K16172]
NFATC2 (102478659): nuclear factor of activated T-cells 2 [K17332]
NFATC3 (102498127): nuclear factor of activated T-cells 3 [K17333]
NFATC4 (102468121): nuclear factor of activated T-cells 4 [K17334]
ROCK2 (102490242): Rho associated coiled-coil containing protein kinase 2 [K17388; EC 2.7.11.39]
106735628: insulin receptor substrate 3 [K17445]
IRS4 (102489416): insulin receptor substrate 4 [K17446]
MYH6 (102484562): myosin heavy chain 6 [K17751]
MYH7 (102485681): myosin heavy chain 7 [K17751]
PRKCE (102502025): protein kinase C epsilon [K18050; EC 2.7.11.13]
102492666: regulator of G-protein signaling 2 [K18154]
RGS2 (102501927): regulator of G-protein signaling 2 [K18154]
PDE2A (102487602): phosphodiesterase 2A [K18283; EC 3.1.4.17]
PDE3A (102486057): phosphodiesterase 3A [K19021; EC 3.1.4.17]
PRKG2 (102489899): protein kinase, cGMP-dependent, type II [K19477; EC 2.7.11.12]
PIK3CG (102472442): phosphatidylinositol-4,5-bisphosphate 3-kinase catalytic subunit gamma [K21289; EC 2.7.1.153]
PIK3R5 (102470324): phosphoinositide-3-kinase regulatory subunit 5 [K21290]
PIK3R6 (102485065): phosphoinositide-3-kinase regulatory subunit 6 [K21290]
